Ethanolamine degradation in Tessaracoccus antarcticus

Class: Amine and polyamine degradation. Proteins placed by automatic annotation (unreviewed entries).

Member: ethanolamine ammonia-lyase (EC 4.3.1.7). Genes: eutC (EAX62_07450, A0A3M0G6V6), eutB (EAX62_07455, A0A3M0GEL8)
  ethanolamine = acetaldehyde + NH4(+) [RHEA:15313]
